Organism: Thermoanaerobacterium xylanolyticum LX-11. Proteins placed by automatic annotation (unreviewed entries).

Other members. Genes: Thexy_0249 (F6BG15)

Pathway: Fe-Mo cofactor biosynthesis (cofactor biosynthesis) in Thermoanaerobacterium xylanolyticum LX-11.
